Pathway: Xylene degradation - Corynebacterium efficiens
KEGG pathway cef00622
Organism: Corynebacterium efficiens (Prokaryotes > Bacteria > Actinomycetota > Corynebacterium)
The steps and any description are KEGG's general ones. This genome's genes are matched to them by orthology.
Class: Metabolism > Xenobiotics biodegradation and metabolism

Benzoate degradation, benzoate => catechol / methylbenzoate => methylcatechol (module M00551, complete in this genome)
1. Benzoate => (1R,6S)-1,6-Dihydroxycyclohexa-2,4-diene-1-carboxylate. Benzoate + NADH + H+ + Oxygen <=> (1R,6S)-1,6-Dihydroxycyclohexa-2,4-diene-1-carboxylate + NAD+ (R05621, EC 1.14.12.10). Catalysed by benzoate/toluate 1,2-dioxygenase subunit alpha: CE2305; benzoate/toluate 1,2-dioxygenase subunit beta: CE2306; benzoate/toluate 1,2-dioxygenase reductase component: CE2307.
2. (1R,6S)-1,6-Dihydroxycyclohexa-2,4-diene-1-carboxylate => Catechol. (1R,6S)-1,6-Dihydroxycyclohexa-2,4-diene-1-carboxylate + NAD+ <=> Catechol + NADH + CO2 + H+ (R00813, EC 1.3.1.25). Catalysed by dihydroxycyclohexadiene carboxylate dehydrogenase: CE2308.
3. New starting compound: Toluate => cis-1,2-Dihydroxy-4-methylcyclohexa-3,5-diene-1-carboxylate. Toluate + Oxygen + NADH + H+ <=> cis-1,2-Dihydroxy-4-methylcyclohexa-3,5-diene-1-carboxylate + NAD+ (R05290, EC 1.14.12.-). Catalysed by benzoate/toluate 1,2-dioxygenase subunit alpha: CE2305; benzoate/toluate 1,2-dioxygenase subunit beta: CE2306; benzoate/toluate 1,2-dioxygenase reductase component: CE2307.
4. cis-1,2-Dihydroxy-4-methylcyclohexa-3,5-diene-1-carboxylate => 4-Methylcatechol. cis-1,2-Dihydroxy-4-methylcyclohexa-3,5-diene-1-carboxylate + NAD+ <=> 4-Methylcatechol + CO2 + NADH + H+ (R05292, EC 1.3.1.67). Catalysed by dihydroxycyclohexadiene carboxylate dehydrogenase: CE2308.
5. New starting compound: o-Toluate => 1,2-Dihydroxy-6-methylcyclohexa-3,5-dienecarboxylate. o-Toluate + Oxygen + NADH + H+ <=> 1,2-Dihydroxy-6-methylcyclohexa-3,5-dienecarboxylate + NAD+ (R05428, EC 1.14.12.-). Catalysed by benzoate/toluate 1,2-dioxygenase subunit alpha: CE2305; benzoate/toluate 1,2-dioxygenase subunit beta: CE2306; benzoate/toluate 1,2-dioxygenase reductase component: CE2307.
6. 1,2-Dihydroxy-6-methylcyclohexa-3,5-dienecarboxylate => 2,3-Dihydroxytoluene. 1,2-Dihydroxy-6-methylcyclohexa-3,5-dienecarboxylate + NAD+ <=> 2,3-Dihydroxytoluene + NADH + CO2 + H+ (R05314, EC 1.3.1.68). Catalysed by dihydroxycyclohexadiene carboxylate dehydrogenase: CE2308.
7. New starting compound: m-Methylbenzoate => 1,6-Dihydroxy-5-methylcyclohexa-2,4-dienecarboxylate. m-Methylbenzoate + NADH + Oxygen + H+ <=> 1,6-Dihydroxy-5-methylcyclohexa-2,4-dienecarboxylate + NAD+ (R05665, EC 1.14.12.-). Catalysed by benzoate/toluate 1,2-dioxygenase subunit alpha: CE2305; benzoate/toluate 1,2-dioxygenase subunit beta: CE2306; benzoate/toluate 1,2-dioxygenase reductase component: CE2307.
8. 1,6-Dihydroxy-5-methylcyclohexa-2,4-dienecarboxylate => 2,3-Dihydroxytoluene. 1,6-Dihydroxy-5-methylcyclohexa-2,4-dienecarboxylate + NAD+ <=> 2,3-Dihydroxytoluene + CO2 + NADH + H+ (R05309, EC 1.3.1.-). Catalysed by dihydroxycyclohexadiene carboxylate dehydrogenase: CE2308.

Further reactions
* 4-Methylbenzyl alcohol => p-Tolualdehyde. 4-Methylbenzyl alcohol + NAD+ <=> p-Tolualdehyde + NADH + H+ (R05282, EC 1.1.1.90). Catalysed by aryl-alcohol dehydrogenase: CE0989.
* 2-Methylbenzyl alcohol => 2-Methylbenzaldehyde. 2-Methylbenzyl alcohol + NAD+ <=> 2-Methylbenzaldehyde + NADH + H+ (R05348, EC 1.1.1.90). Catalysed by aryl-alcohol dehydrogenase: CE0989.
* 3-Methylbenzyl alcohol => 3-Methylbenzaldehyde. 3-Methylbenzyl alcohol + NAD+ <=> 3-Methylbenzaldehyde + NADH + H+ (R05347, EC 1.1.1.90). Catalysed by aryl-alcohol dehydrogenase: CE0989.
* 4-Methylcatechol => 2-Hydroxy-5-methyl-cis,cis-muconic semialdehyde. 4-Methylcatechol + Oxygen <=> 2-Hydroxy-5-methyl-cis,cis-muconic semialdehyde (R05295, EC 1.13.11.2). Catalysed by catechol 2,3-dioxygenase: CE1988.
* Toluate => cis-1,2-Dihydroxy-4-methylcyclohexa-3,5-diene-1-carboxylate. Toluate + Oxygen + NADPH + H+ <=> cis-1,2-Dihydroxy-4-methylcyclohexa-3,5-diene-1-carboxylate + NADP+ (R05291, EC 1.14.12.-). Catalysed by benzoate/toluate 1,2-dioxygenase subunit alpha: CE2305; benzoate/toluate 1,2-dioxygenase subunit beta: CE2306; benzoate/toluate 1,2-dioxygenase reductase component: CE2307.
* cis-1,2-Dihydroxy-4-methylcyclohexa-3,5-diene-1-carboxylate => 4-Methylcatechol. cis-1,2-Dihydroxy-4-methylcyclohexa-3,5-diene-1-carboxylate + NADP+ <=> 4-Methylcatechol + CO2 + NADPH + H+ (R05293, EC 1.3.1.67). Catalysed by dihydroxycyclohexadiene carboxylate dehydrogenase: CE2308.
* 2,3-Dihydroxytoluene => 2-Hydroxy-6-keto-2,4-heptadienoate. 2,3-Dihydroxytoluene + Oxygen <=> 2-Hydroxy-6-keto-2,4-heptadienoate (R04089, EC 1.13.11.2). Catalysed by catechol 2,3-dioxygenase: CE1988.

Modules complete in this genome
* Benzoate degradation, benzoate => catechol / methylbenzoate => methylcatechol (M00551)
